Pathway: Mycolic acid biosynthesis - Streptomyces tsukubensis
KEGG pathway stsu00074
Organism: Streptomyces tsukubensis (Prokaryotes > Bacteria > Actinomycetota > Streptomyces)
Derived from the reference map by orthology, which does not show that the pathway is active here.
Only part of this genome's gene assignments is listed here.
Class: Metabolism > Lipid metabolism

Reactions:
Apo-[acyl-carrier protein] => Acyl-carrier protein. CoA + Apo-[acyl-carrier protein] <=> Adenosine 3',5'-bisphosphate + Acyl-carrier protein (R01625, EC 2.7.8.7). Catalysed by holo-[acyl-carrier protein] synthase: B7R87_20590.
